Pyridoxal 5'-phosphate salvage in Metarhizium guizhouense ARSEF 977

Class: Cofactor metabolism. Proteins placed by automatic annotation (unreviewed entries).

Other members. Genes: MGU_01276 (A0A0B4GXR7)
